RNA biosynthesis > transcriptional regulation (part 1 of 2)
Setaria italica, MapMan bin assignment (PLAZA 5.0)

Identifier: 15.5
Parent bin: RNA biosynthesis
Child terms with annotated genes: RNA biosynthesis > transcriptional regulation > C2C2 transcription factor superfamily (96); RNA biosynthesis > transcriptional regulation > transcription factor (E2F) (6); RNA biosynthesis > transcriptional regulation > transcription factor (EIL) (6); RNA biosynthesis > transcriptional regulation > transcription factor (GRAS) (57); RNA biosynthesis > transcriptional regulation > transcription factor (HSF) (27); RNA biosynthesis > transcriptional regulation > transcription factor (MADS/AGL) (73); RNA biosynthesis > transcriptional regulation > transcription factor (C2H2-ZF) (116); RNA biosynthesis > transcriptional regulation > transcription factor (C3H-ZF) (36); RNA biosynthesis > transcriptional regulation > transcription factor (NAC) (137); RNA biosynthesis > transcriptional regulation > transcription factor (SBP) (18); RNA biosynthesis > transcriptional regulation > transcription factor (TCP) (22); RNA biosynthesis > transcriptional regulation > MYB  transcription factor superfamily (219); RNA biosynthesis > transcriptional regulation > transcription factor (Trihelix) (23); RNA biosynthesis > transcriptional regulation > transcription factor (TUB) (16); RNA biosynthesis > transcriptional regulation > WRKY transcription factor activity (113); RNA biosynthesis > transcriptional regulation > transcription factor (ARR-B) (9); RNA biosynthesis > transcriptional regulation > transcription factor (AS2/LOB) (33); RNA biosynthesis > transcriptional regulation > transcription factor (ARID) (4); RNA biosynthesis > transcriptional regulation > transcription factor (CAMTA) (7); RNA biosynthesis > transcriptional regulation > transcription factor (ELF3) (2); RNA biosynthesis > transcriptional regulation > transcription factor (GeBP) (11); RNA biosynthesis > transcriptional regulation > transcription factor (PHD) (7); RNA biosynthesis > transcriptional regulation > Homeobox  transcription factor superfamily (107); RNA biosynthesis > transcriptional regulation > transcription factor (bHLH) (202); RNA biosynthesis > transcriptional regulation > transcription factor (S1Fa) (1); RNA biosynthesis > transcriptional regulation > transcription factor (BBR/BPC) (3); RNA biosynthesis > transcriptional regulation > transcription factor (BSD) (9); RNA biosynthesis > transcriptional regulation > transcription factor (VOZ) (2); RNA biosynthesis > transcriptional regulation > transcription factor (OFP) (34); RNA biosynthesis > transcriptional regulation > phosphatase-type transcription factor (DBP) (7); RNA biosynthesis > transcriptional regulation > transcription factor (BZR) (9); RNA biosynthesis > transcriptional regulation > transcription factor (LFY) (1); RNA biosynthesis > transcriptional regulation > transcription factor (LIM) (6); RNA biosynthesis > transcriptional regulation > bZIP  transcription factor superfamily (96); RNA biosynthesis > transcriptional regulation > transcription factor (HRT) (3); RNA biosynthesis > transcriptional regulation > transcription factor (PLATZ) (19); RNA biosynthesis > transcriptional regulation > transcription factor (ULT) (1); RNA biosynthesis > transcriptional regulation > transcription factor (TIFY) (12); RNA biosynthesis > transcriptional regulation > transcription factor (FRS/FRF) (40); RNA biosynthesis > transcriptional regulation > transcription factor (SRS) (5); RNA biosynthesis > transcriptional regulation > transcription factor (HUA2) (3); RNA biosynthesis > transcriptional regulation > transcription factor (DPB3) (2); RNA biosynthesis > transcriptional regulation > NF-Y transcription factor complex (32); RNA biosynthesis > transcriptional regulation > B3  transcription factor superfamily (58); RNA biosynthesis > transcriptional regulation > GRF-GIF transcription factor complex (13); RNA biosynthesis > transcriptional regulation > transcriptional repression (27); RNA biosynthesis > transcriptional regulation > transcriptional co-activator (BET/GTE) (13); RNA biosynthesis > transcriptional regulation > transcriptional co-activator (P15) (2); RNA biosynthesis > transcriptional regulation > transcriptional co-regulator (Pirin) (4); RNA biosynthesis > transcriptional regulation > NIN-like  transcription factor superfamily (14); RNA biosynthesis > transcriptional regulation > AP2/ERF  transcription factor superfamily (142); RNA biosynthesis > transcriptional regulation > AHL transcription factor superfamily (25); RNA biosynthesis > transcriptional regulation > transcription factor (TCX/CPP) (10)

RNA biosynthesis > transcriptional regulation > C2C2 transcription factor superfamily (96):
- Seita.1G022000
- Seita.1G034200
- Seita.1G103400
- Seita.1G225000
- Seita.1G228800
- Seita.1G251600
- Seita.1G251700
- Seita.1G252900
- Seita.1G253100
- Seita.1G269700
- Seita.1G290700
- Seita.1G301300
- Seita.1G303300
- Seita.1G304900
- Seita.1G308800
- Seita.1G358400
- Seita.2G037900
- Seita.2G158000
- Seita.2G175000
- Seita.2G242400
- Seita.2G284200
- Seita.2G326900
- Seita.2G361300
- Seita.2G423300
- Seita.2G436800
- Seita.3G014900
- Seita.3G064100
- Seita.3G073100
- Seita.3G097900
- Seita.3G134600
- Seita.3G142700
- Seita.3G175200
- Seita.3G180700
- Seita.3G226700
- Seita.3G327800
- Seita.3G371900
- Seita.3G388300
- Seita.3G397100
- Seita.4G072000
- Seita.4G116600
- Seita.4G122700
- Seita.4G124800
- Seita.4G234800
- Seita.4G243700
- Seita.4G277900
- Seita.5G052700
- Seita.5G136300
- Seita.5G143400
- Seita.5G160900
- Seita.5G254000
- Seita.5G266800
- Seita.5G315100
- Seita.5G324400
- Seita.5G392800
- Seita.5G470400
- Seita.6G192200
- Seita.7G149200
- Seita.7G149400
- Seita.7G149800
- Seita.7G153500
- Seita.7G181400
- Seita.7G183600
- Seita.7G183800
- Seita.7G202300
- Seita.7G267900
- Seita.7G289500
- Seita.7G289600
- Seita.7G332400
- Seita.8G062300
- Seita.8G147600
- Seita.8G159000
- Seita.8G175700
- Seita.8G175800
- Seita.8G175900
- Seita.9G025200
- Seita.9G033400
- Seita.9G079700
- Seita.9G103000
- Seita.9G119800
- Seita.9G138400
- Seita.9G154300
- Seita.9G167300
- Seita.9G178900
- Seita.9G197300
- Seita.9G206300
- Seita.9G232400
- Seita.9G232500
- Seita.9G259300
- Seita.9G325200
- Seita.9G326000
- Seita.9G364400
- Seita.9G404500
- Seita.9G452000
- Seita.9G490500
- Seita.9G525000
- Seita.9G542200

RNA biosynthesis > transcriptional regulation > transcription factor (E2F) (6):
Seita.1G183900, Seita.1G314900, Seita.4G108100, Seita.7G011900, Seita.7G093800, Seita.7G296800

RNA biosynthesis > transcriptional regulation > transcription factor (EIL) (6):
- Seita.2G253900
- Seita.1G205600
- Seita.9G419900
- Seita.6G205200
- Seita.2G437500
- Seita.7G121700

RNA biosynthesis > transcriptional regulation > transcription factor (GRAS) (57):
Seita.1G048800, Seita.1G262900, Seita.1G273300, Seita.2G343700, Seita.2G356700, Seita.2G369400, Seita.2G372300, Seita.2G374000, Seita.2G387900, Seita.3G066200, Seita.3G066300, Seita.3G066400, Seita.3G137200, Seita.3G189300, Seita.3G200500, Seita.3G236000, Seita.3G266500, Seita.3G266700, Seita.3G325400, Seita.3G380300, Seita.4G003600, Seita.4G017100, Seita.4G219200, Seita.5G243400, Seita.5G377500,
Seita.5G403500, Seita.5G418700, Seita.5G450300, Seita.7G100800, Seita.7G112000, Seita.7G112100, Seita.7G209700, Seita.7G268200, Seita.7G268300, Seita.7G294300, Seita.7G305500, Seita.7G317000, Seita.7G317100, Seita.8G008700, Seita.8G026600, Seita.8G042700, Seita.8G129500, Seita.8G250000, Seita.8G250200, Seita.9G031800, Seita.9G112200, Seita.9G123000, Seita.9G174600, Seita.9G174900, Seita.9G270200,
Seita.9G330300, Seita.9G355300, Seita.9G369000, Seita.9G453600, Seita.9G455500, Seita.9G508300, Seita.9G576800

RNA biosynthesis > transcriptional regulation > transcription factor (HSF) (27):
- Seita.1G025800
- Seita.7G202900
- Seita.6G236100
- Seita.1G164400
- Seita.4G237900
- Seita.9G393700
- Seita.4G180500
- Seita.9G137000
- Seita.9G247700
- Seita.9G056400
- Seita.2G052000
- Seita.9G095900
- Seita.2G229700
- Seita.9G005900
- Seita.4G238100
- Seita.5G318300
- Seita.2G228600
- Seita.2G282400
- Seita.5G207000
- Seita.2G407800
- Seita.5G233300
- Seita.1G178400
- Seita.1G025900
- Seita.9G484800
- Seita.5G307400
- Seita.3G168900
- Seita.9G531900

RNA biosynthesis > transcriptional regulation > transcription factor (MADS/AGL) (73):
Seita.1G003500, Seita.1G072200, Seita.1G077600, Seita.1G148200, Seita.1G183300, Seita.1G209300, Seita.1G272300, Seita.1G273400, Seita.1G308200, Seita.1G328500, Seita.2G002300, Seita.2G026600, Seita.2G086800, Seita.2G115700, Seita.2G266600, Seita.2G383000, Seita.3G055200, Seita.3G073000, Seita.3G098400, Seita.3G098800, Seita.3G236800, Seita.3G278000, Seita.3G280400, Seita.3G301600, Seita.3G358100,
Seita.4G062600, Seita.4G077200, Seita.4G093200, Seita.4G160100, Seita.4G160200, Seita.4G163500, Seita.4G177800, Seita.4G184600, Seita.4G219100, Seita.4G238000, Seita.4G268200, Seita.4G277600, Seita.5G033100, Seita.5G036500, Seita.5G101300, Seita.5G114500, Seita.5G143100, Seita.5G160200, Seita.5G220600, Seita.5G225300, Seita.5G303200, Seita.5G404600, Seita.5G406700, Seita.5G424200, Seita.5G425300,
Seita.5G432700, Seita.6G013400, Seita.6G156800, Seita.6G194800, Seita.6G223400, Seita.6G223600, Seita.6G223700, Seita.7G040500, Seita.7G109700, Seita.7G110000, Seita.7G125400, Seita.7G210200, Seita.7G235900, Seita.8G182900, Seita.8G220800, Seita.9G088700, Seita.9G088900, Seita.9G237300, Seita.9G270800, Seita.9G342700, Seita.9G393900, Seita.9G513900, Seita.9G561000

RNA biosynthesis > transcriptional regulation > transcription factor (C2H2-ZF) (116):
Seita.1G000900, Seita.1G061000, Seita.1G067600, Seita.1G175100, Seita.1G204500, Seita.1G261200, Seita.1G261300, Seita.1G262300, Seita.1G268600, Seita.1G337500, Seita.1G372800, Seita.2G023900, Seita.2G034800, Seita.2G135900, Seita.2G162600, Seita.2G170700, Seita.2G213500, Seita.2G213700, Seita.2G222900, Seita.2G224800, Seita.2G251800, Seita.2G303400, Seita.2G305800, Seita.2G308500, Seita.2G368500,
Seita.2G373600, Seita.2G374300, Seita.2G375500, Seita.2G378400, Seita.3G003800, Seita.3G062700, Seita.3G080700, Seita.3G090900, Seita.3G224700, Seita.3G291800, Seita.3G293200, Seita.3G368200, Seita.3G369200, Seita.3G391200, Seita.4G060800, Seita.4G085700, Seita.4G217600, Seita.4G258800, Seita.4G274700, Seita.4G291500, Seita.5G002400, Seita.5G084500, Seita.5G090200, Seita.5G137700, Seita.5G180100,
Seita.5G207200, Seita.5G249300, Seita.5G249400, Seita.5G269600, Seita.5G343600, Seita.5G374800, Seita.5G375100, Seita.5G389100, Seita.5G396100, Seita.5G408600, Seita.5G443300, Seita.6G104100, Seita.6G177800, Seita.6G179600, Seita.6G191900, Seita.6G203400, Seita.6G246800, Seita.6G247000, Seita.6G252000, Seita.7G012600, Seita.7G018900, Seita.7G021500, Seita.7G110700, Seita.7G127600, Seita.7G191200,
Seita.7G191500, Seita.7G201000, Seita.7G218200, Seita.7G287100, Seita.7G312600, Seita.8G047500, Seita.8G082400, Seita.8G082500, Seita.8G094400, Seita.8G105400, Seita.8G105500, Seita.8G247200, Seita.8G247300, Seita.8G248000, Seita.8G252000, Seita.9G019300, Seita.9G034100, Seita.9G034200, Seita.9G034400, Seita.9G169700, Seita.9G170900, Seita.9G247600, Seita.9G327300, Seita.9G328300, Seita.9G357400,
Seita.9G357500, Seita.9G357600, Seita.9G361000, Seita.9G364300, Seita.9G388000, Seita.9G388100, Seita.9G388200, Seita.9G388300, Seita.9G388400, Seita.9G449600, Seita.9G456600, Seita.9G474600, Seita.9G476000, Seita.9G489700, Seita.9G504400, Seita.J004500

RNA biosynthesis > transcriptional regulation > transcription factor (C3H-ZF) (36):
Seita.1G051200, Seita.1G079200, Seita.1G271200, Seita.1G348300, Seita.2G186700, Seita.2G369300, Seita.2G435300, Seita.3G027500, Seita.3G029300, Seita.3G136800, Seita.3G191800, Seita.3G304700, Seita.3G307100, Seita.4G214800, Seita.4G259300, Seita.5G056200, Seita.5G056300, Seita.5G133600, Seita.5G207100, Seita.5G226900, Seita.5G242700, Seita.5G371400, Seita.5G427800, Seita.6G053600, Seita.6G073300,
Seita.7G006100, Seita.7G306200, Seita.8G008200, Seita.8G116700, Seita.9G070200, Seita.9G134000, Seita.9G203700, Seita.9G351900, Seita.9G416900, Seita.9G433600, Seita.9G541700

RNA biosynthesis > transcriptional regulation > transcription factor (NAC) (137):
- Seita.5G391200
- Seita.7G195000
- Seita.9G069700
- Seita.1G308400
- Seita.9G165600
- Seita.1G359600
- Seita.6G003700
- Seita.1G138200
- Seita.7G181500
- Seita.2G028200
- Seita.6G206400
- Seita.2G301200
- Seita.4G240200
- Seita.8G024600
- Seita.9G345100
- Seita.6G159900
- Seita.9G289900
- Seita.5G069100
- Seita.9G564000
- Seita.2G228500
- Seita.1G371600
- Seita.3G000500
- Seita.8G025500
- Seita.5G332800
- Seita.1G015000
- Seita.5G268900
- Seita.4G286100
- Seita.5G002700
- Seita.1G128900
- Seita.7G124900
- Seita.2G015900
- Seita.3G237100
- Seita.5G268700
- Seita.1G163800
- Seita.3G182600
- Seita.6G032700
- Seita.8G080400
- Seita.3G400600
- Seita.8G176500
- Seita.4G118700
- Seita.1G193200
- Seita.2G203800
- Seita.1G129300
- Seita.9G261400
- Seita.6G225800
- Seita.5G070900
- Seita.3G235700
- Seita.5G403000
- Seita.1G129000
- Seita.8G008100
- Seita.1G132300
- Seita.5G265500
- Seita.9G025700
- Seita.8G036100
- Seita.7G104000
- Seita.9G040600
- Seita.1G129100
- Seita.7G313700
- Seita.2G268500
- Seita.8G008000
- Seita.9G314000
- Seita.4G169200
- Seita.2G086600
- Seita.9G024100
- Seita.5G407700
- Seita.7G240100
- Seita.5G357400
- Seita.3G319900
- Seita.4G157500
- Seita.1G251900
- Seita.3G225400
- Seita.9G039200
- Seita.7G137700
- Seita.9G169600
- Seita.1G128200
- Seita.3G104500
- Seita.1G318900
- Seita.4G263400
- Seita.2G260000
- Seita.5G135300
- Seita.3G386200
- Seita.6G055400
- Seita.6G064200
- Seita.4G094000
- Seita.5G072800
- Seita.7G306400
- Seita.1G129200
- Seita.9G392600
- Seita.5G018500
- Seita.1G239100
- Seita.7G137600
- Seita.2G436400
- Seita.1G183600
- Seita.1G217800
- Seita.6G089300
- Seita.9G551000
- Seita.4G021700
- Seita.9G222900
- Seita.2G355900
- Seita.8G039500
- Seita.2G301300
- Seita.9G417900
- Seita.3G238700
- Seita.3G133100
- Seita.9G272800
- Seita.3G147200
- Seita.2G346400
- Seita.7G166500
- Seita.7G306500
- Seita.3G003000
- Seita.7G017500
- Seita.5G435400
- Seita.7G316100
- Seita.5G054600
- Seita.1G209000
- Seita.9G017800
- Seita.2G185700
- Seita.2G436000
- Seita.9G557600
- Seita.6G157900
- Seita.4G000700
- Seita.2G021500
- Seita.5G405100
- Seita.4G003000
- Seita.5G358900
- Seita.2G258300
- Seita.6G251900
- Seita.7G110400
- Seita.3G111000
- Seita.5G449900
- Seita.9G018200
- Seita.8G126000
- Seita.5G268800
- Seita.8G060900
- Seita.9G272700
- Seita.9G417600
- Seita.9G572900

RNA biosynthesis > transcriptional regulation > transcription factor (SBP) (18):
- Seita.4G190700
- Seita.2G324900
- Seita.2G325000
- Seita.5G432500
- Seita.3G022100
- Seita.2G254300
- Seita.6G208600
- Seita.9G022800
- Seita.1G091900
- Seita.5G030800
- Seita.2G266500
- Seita.6G223300
- Seita.3G246000
- Seita.1G066300
- Seita.1G069300
- Seita.8G124900
- Seita.4G270400
- Seita.7G190000

RNA biosynthesis > transcriptional regulation > transcription factor (TCP) (22):
- Seita.1G230500
- Seita.1G246200
- Seita.1G319500
- Seita.1G376200
- Seita.2G032900
- Seita.2G101000
- Seita.2G202000
- Seita.2G279300
- Seita.3G181900
- Seita.3G391900
- Seita.4G097900
- Seita.5G149100
- Seita.5G322500
- Seita.5G327600
- Seita.5G433900
- Seita.6G157000
- Seita.7G035500
- Seita.7G174000
- Seita.7G288200
- Seita.9G064600
- Seita.9G123400
- Seita.9G425500

RNA biosynthesis > transcriptional regulation > MYB  transcription factor superfamily (219):
Seita.2G140900, Seita.4G175600, Seita.5G238400, Seita.1G236400, Seita.3G051800, Seita.6G063100, Seita.5G382600, Seita.6G238400, Seita.1G283000, Seita.9G368500, Seita.8G101000, Seita.3G062200, Seita.5G301200, Seita.2G103800, Seita.5G239300, Seita.5G087200, Seita.3G055800, Seita.8G153200, Seita.9G416300, Seita.6G065500, Seita.3G134100, Seita.3G223400, Seita.9G080000, Seita.6G121500, Seita.2G199800,
Seita.1G324800, Seita.2G013500, Seita.5G283200, Seita.9G473800, Seita.5G043800, Seita.5G129300, Seita.5G119000, Seita.7G307500, Seita.2G399900, Seita.2G138700, Seita.3G217600, Seita.9G078300, Seita.3G079100, Seita.7G284800, Seita.7G284900, Seita.4G288100, Seita.4G173600, Seita.1G272700, Seita.7G220500, Seita.1G268700, Seita.9G054400, Seita.7G212900, Seita.4G148800, Seita.9G419000, Seita.4G185800,
Seita.5G118900, Seita.1G209100, Seita.9G544000, Seita.9G321800, Seita.4G214200, Seita.4G115200, Seita.9G384800, Seita.3G161500, Seita.9G113900, Seita.6G160100, Seita.4G091600, Seita.2G438400, Seita.5G259700, Seita.6G211500, Seita.2G174300, Seita.5G034500, Seita.6G148300, Seita.1G120500, Seita.1G146600, Seita.2G204300, Seita.4G266800, Seita.1G239400, Seita.6G055700, Seita.3G408700, Seita.2G213200,
Seita.1G069400, Seita.7G125200, Seita.5G238500, Seita.3G370000, Seita.6G053400, Seita.9G165800, Seita.5G028900, Seita.7G179800, Seita.2G289900, Seita.9G390800, Seita.5G124700, Seita.3G278400, Seita.2G197100, Seita.7G188300, Seita.1G286400, Seita.5G135700, Seita.5G133800, Seita.8G244100, Seita.4G261400, Seita.3G143100, Seita.3G133900, Seita.3G079800, Seita.4G118600, Seita.1G281500, Seita.6G190300,
Seita.3G331100, Seita.5G377100, Seita.9G476600, Seita.3G225500, Seita.9G319600, Seita.2G400600, Seita.5G216800, Seita.5G043900, Seita.2G118400, Seita.6G120200, Seita.6G158900, Seita.3G142100, Seita.9G074800, Seita.4G004600, Seita.3G232500, Seita.9G467400, Seita.1G007300, Seita.7G132600, Seita.3G016200, Seita.7G219700, Seita.5G385300, Seita.4G008000, Seita.2G286400, Seita.2G079500, Seita.5G008900,
Seita.6G154200, Seita.2G168800, Seita.6G239700, Seita.9G340000, Seita.5G355300, Seita.3G199300, Seita.6G063000, Seita.9G554300, Seita.5G183700, Seita.5G135900, Seita.1G190100, Seita.8G057800, Seita.5G025200, Seita.9G432200, Seita.3G195600, Seita.1G250900, Seita.7G179600, Seita.5G286200, Seita.5G239400, Seita.1G275400, Seita.3G124200, Seita.2G302300, Seita.6G152600, Seita.7G201600, Seita.5G386900,
Seita.7G279500, Seita.9G181600, Seita.3G373000, Seita.1G077900, Seita.3G111800, Seita.9G160300, Seita.3G058100, Seita.9G425100, Seita.3G058200, Seita.4G156200, Seita.3G333800, Seita.4G270600, Seita.1G344700, Seita.1G309600, Seita.9G171200, Seita.3G029000, Seita.2G199900, Seita.5G260200, Seita.7G161400, Seita.2G404100, Seita.1G117000, Seita.6G168800, Seita.3G354900, Seita.2G168900, Seita.5G398000,
Seita.3G113700, Seita.5G290600, Seita.7G167300, Seita.3G154700, Seita.8G006900, Seita.4G056600, Seita.7G030000, Seita.5G192400, Seita.2G200100, Seita.5G098300, Seita.4G266400, Seita.5G274200, Seita.4G205800, Seita.9G113800, Seita.9G113200, Seita.7G223500, Seita.1G289800, Seita.2G436900, Seita.5G003100, Seita.2G320600, Seita.7G163000, Seita.3G402900, Seita.2G351400, Seita.7G285100, Seita.1G092500,
Seita.6G097100, Seita.2G200200, Seita.9G204400, Seita.5G110700, Seita.3G350800, Seita.1G250600, Seita.6G158800, Seita.3G062400, Seita.2G104000, Seita.6G158000, Seita.1G007400, Seita.8G237700, Seita.1G169900, Seita.4G221900, Seita.6G054000, Seita.4G086300, Seita.3G222600, Seita.5G391300, Seita.9G222100

RNA biosynthesis > transcriptional regulation > transcription factor (Trihelix) (23):
Seita.1G003700 Seita.1G201000 Seita.1G253600 Seita.1G287500 Seita.2G079000 Seita.2G305400 Seita.3G049300 Seita.3G148300 Seita.5G267100 Seita.5G298100 Seita.6G188700 Seita.7G087200 Seita.7G112500 Seita.7G144200 Seita.7G184400 Seita.7G185800 Seita.7G225800 Seita.9G192000 Seita.9G318500 Seita.9G439400 Seita.9G439500 Seita.9G463800 Seita.9G570100

RNA biosynthesis > transcriptional regulation > transcription factor (TUB) (16):
- Seita.6G003300
- Seita.1G063700
- Seita.3G227800
- Seita.3G148500
- Seita.2G422900
- Seita.8G069800
- Seita.3G180900
- Seita.5G393600
- Seita.8G043600
- Seita.1G289400
- Seita.9G404200
- Seita.5G267600
- Seita.7G062600
- Seita.7G293600
- Seita.3G005400
- Seita.5G325200

RNA biosynthesis > transcriptional regulation > WRKY transcription factor activity (113):
Seita.1G009800, Seita.1G036000, Seita.1G062100, Seita.1G154200, Seita.1G255500, Seita.1G284000, Seita.1G334400, Seita.2G003100, Seita.2G072200, Seita.2G126100, Seita.2G157800, Seita.2G175200, Seita.2G179700, Seita.2G179800, Seita.2G206000, Seita.2G206100, Seita.2G248500, Seita.2G369500, Seita.2G433600, Seita.3G054500, Seita.3G082600, Seita.3G108500, Seita.3G130800, Seita.3G131100, Seita.3G139400,
Seita.3G143400, Seita.3G145000, Seita.3G164900, Seita.3G170400, Seita.3G176500, Seita.3G203600, Seita.3G203900, Seita.3G206900, Seita.3G282000, Seita.3G287100, Seita.3G287200, Seita.3G355500, Seita.3G376700, Seita.3G404200, Seita.4G033900, Seita.4G067200, Seita.4G160000, Seita.4G163600, Seita.4G197100, Seita.5G032600, Seita.5G129700, Seita.5G132700, Seita.5G132800, Seita.5G142700, Seita.5G233100,
Seita.5G233900, Seita.5G249900, Seita.5G255400, Seita.5G256700, Seita.5G261700, Seita.5G294500, Seita.5G306000, Seita.5G307700, Seita.5G316700, Seita.5G319000, Seita.5G361600, Seita.5G361700, Seita.5G361800, Seita.5G361900, Seita.5G362000, Seita.5G365500, Seita.5G378000, Seita.5G468400, Seita.6G017000, Seita.6G103400, Seita.6G132800, Seita.6G198600, Seita.6G218000, Seita.7G043000, Seita.7G121000,
Seita.7G133100, Seita.7G221700, Seita.7G227900, Seita.7G301900, Seita.7G302000, Seita.7G302200, Seita.7G302300, Seita.7G302400, Seita.7G302500, Seita.8G012500, Seita.8G012600, Seita.8G012700, Seita.8G012800, Seita.8G013000, Seita.8G088600, Seita.8G089100, Seita.8G098400, Seita.8G098500, Seita.8G098600, Seita.8G098700, Seita.8G098800, Seita.8G098900, Seita.8G123100, Seita.8G169300, Seita.8G187900,
Seita.9G005600, Seita.9G053700, Seita.9G084400, Seita.9G085700, Seita.9G098100, Seita.9G149900, Seita.9G150000, Seita.9G163600, Seita.9G302500, Seita.9G305800, Seita.9G359600, Seita.9G413200, Seita.9G421700

RNA biosynthesis > transcriptional regulation > transcription factor (ARR-B) (9):
- Seita.1G061200
- Seita.1G351300
- Seita.4G050700
- Seita.4G198500
- Seita.4G198600
- Seita.4G215900
- Seita.5G419200
- Seita.9G231000
- Seita.9G485100

RNA biosynthesis > transcriptional regulation > transcription factor (AS2/LOB) (33):
- Seita.1G369600
- Seita.2G038300
- Seita.2G137700
- Seita.2G186800
- Seita.2G373900
- Seita.3G045800
- Seita.3G120000
- Seita.3G240500
- Seita.3G280000
- Seita.4G047700
- Seita.5G002200
- Seita.5G088000
- Seita.5G119400
- Seita.5G271800
- Seita.5G334600
- Seita.5G364600
- Seita.5G408700
- Seita.6G138500
- Seita.6G214900
- Seita.6G253100
- Seita.7G273900
- Seita.7G331700
- Seita.8G019200
- Seita.9G061700
- Seita.9G149300
- Seita.9G168800
- Seita.9G170000
- Seita.9G282200
- Seita.9G356100
- Seita.9G443300
- Seita.9G470000
- Seita.9G539400
- Seita.9G539500

RNA biosynthesis > transcriptional regulation > transcription factor (ARID) (4):
Seita.9G236500, Seita.4G213100, Seita.7G021200, Seita.1G295300

RNA biosynthesis > transcriptional regulation > transcription factor (CAMTA) (7):
Seita.9G268200 Seita.9G510100 Seita.2G318600 Seita.9G380100 Seita.7G074500 Seita.5G433100 Seita.2G395300
